Organism: Devosia insulae DS-56. Proteins placed by automatic annotation (unreviewed entries).

Other members. Genes: acpP (VW23_016785, A0A1E5XRX0)

Pathway: KDO(2)-lipid A biosynthesis (glycolipid biosynthesis) in Devosia insulae DS-56.
